AGORA2 Bacteroides uniformis ERR2230138: Tryptophan metabolism
Organism: Bacteroides uniformis ERR2230138
9 reactions and 7 genes.

1. anthranilate synthase, EC 4.1.3.27
   chorismate + L-glutamine → anthranilate + L-glutamate + H+ + Pyruvate  (cytosol)
   Genes: ERR2230138.contigs.RAST.CDS.815 and ERR2230138.contigs.RAST.CDS.816

2. anthranilate phosphoribosyltransferase, EC 2.4.2.18
   anthranilate + 5-Phospho-alpha-D-ribose 1-diphosphate → Diphosphate + N-(5-Phospho-D-ribosyl)anthranilate  (cytosol)
   Genes: ERR2230138.contigs.RAST.CDS.814

3. phosphoribosylanthranilate isomerase, EC 5.3.1.24
   N-(5-Phospho-D-ribosyl)anthranilate ⇌ 1-(2-Carboxyphenylamino)-1-deoxy-D-ribulose 5-phosphate  (cytosol)
   Genes: ERR2230138.contigs.RAST.CDS.812

4. indole-3-glycerol-phosphate synthase, EC 4.1.1.48
   1-(2-Carboxyphenylamino)-1-deoxy-D-ribulose 5-phosphate + H+ → C-(3-Indolyl)-glycerol 3-phosphate + CO2 + H2O  (cytosol)
   Genes: ERR2230138.contigs.RAST.CDS.813

5. tryptophan synthase (indoleglycerol phosphate), EC 4.2.1.20
   C-(3-Indolyl)-glycerol 3-phosphate + L-serine → Glyceraldehyde 3-phosphate + H2O + L-tryptophan  (cytosol)
   Genes: ERR2230138.contigs.RAST.CDS.817 and ERR2230138.contigs.RAST.CDS.811

6. (1S,2R)-1-C-(indol-3-yl)glycerol 3-phosphate, EC 4.2.1.20
   C-(3-Indolyl)-glycerol 3-phosphate ⇌ Glyceraldehyde 3-phosphate + Indole  (cytosol)
   Genes: ERR2230138.contigs.RAST.CDS.811 and ERR2230138.contigs.RAST.CDS.817

7. Tryptophanase (L-tryptophan), EC 4.1.99.1
   H2O + L-tryptophan ⇌ Indole + Ammonium + Pyruvate  (cytosol)

8. tryptophan synthase (indole), EC 4.2.1.122, 4.2.1.20
   Indole + L-serine → H2O + L-tryptophan  (cytosol)
   Genes: ERR2230138.contigs.RAST.CDS.811 and ERR2230138.contigs.RAST.CDS.817

9. anthranilate synthase 2, EC 4.1.3.27
   chorismate + Ammonium → anthranilate + H2O + H+ + Pyruvate  (cytosol)
   Genes: ERR2230138.contigs.RAST.CDS.816 and ERR2230138.contigs.RAST.CDS.815

Genes: ERR2230138.contigs.RAST.CDS.814, ERR2230138.contigs.RAST.CDS.815, ERR2230138.contigs.RAST.CDS.816, ERR2230138.contigs.RAST.CDS.813, ERR2230138.contigs.RAST.CDS.812, ERR2230138.contigs.RAST.CDS.817, ERR2230138.contigs.RAST.CDS.811